DUMP biosynthesis in Bordetella genomosp. 7

Class: Pyrimidine metabolism. Proteins placed by automatic annotation (unreviewed entries).

Sub-pathway: dUMP from dCTP (dUTP route)
Step 1 of 2: dCTP deaminase (EC 3.5.4.13). Genes: dcd (CAL19_15495, A0A261QWS8)
  dCTP + H2O + H(+) = dUTP + NH4(+) [RHEA:22680]
